Pathway: ATP-dependent chromatin remodeling - Meriones unguiculatus (Mongolian gerbil)
KEGG pathway mun03082
Organism: Meriones unguiculatus (Mongolian gerbil) (Eukaryotes > Animals > Mammals > Rodents)
Projected from a reference pathway through KEGG orthologs, so not all of it need apply to this organism.
Class: Genetic Information Processing > Chromosome

Genes
* Pole3 (110555564): DNA polymerase epsilon subunit 3 [K02326; EC 2.7.7.7]
* Ruvbl1 (110562484): ruvB-like 1 [K04499; EC 5.6.2.4]
* Uchl5 (110554688): ubiquitin carboxyl-terminal hydrolase isozyme L5 isoform X1 [K05610; EC 3.4.19.12]
* Actg1 (110548804): actin, cytoplasmic 2 [K05692]
* Actb (110558188): actin, cytoplasmic 1 [K05692]
* Hdac1 (110548554): histone deacetylase 1 isoform X2 [K06067; EC 3.5.1.98]
* Hdac2 (110549889): histone deacetylase 2 [K06067; EC 3.5.1.98]
* Trrap (110555647): transformation/transcription domain-associated protein isoform X5 [K08874]
* Yy2 (110542533): transcription factor YY [K09201]
* Yy1 (110551781): transcription factor YY [K09201]
* Rbbp4 (110548589): histone-binding protein RBBP4 [K10752]
* 110542444: histone H2A-Bbd type 1-like [K11251]
* 110544974: histone H2A type 1-H [K11251]
* 110552757: histone H2A.J [K11251]
* 110555902: core histone macro-H2A.2 [K11251]
* 110562573: histone H2AX [K11251]
* 132649218: histone H2A type 1-E [K11251]
* 132649287: histone H2A type 1-E [K11251]
* 132656980: histone H2A type 2-A [K11251]
* Kat5 (110549323): histone acetyltransferase KAT5 isoform X1 [K11304; EC 2.3.1.48]
* Ing3 (110560831): inhibitor of growth protein 3 [K11319]
* Ep400 (110553162): E1A-binding protein p400 [K11320; EC 5.6.2.-]
* Brd8 (110558471): bromodomain-containing protein 8 [K11321]
* Epc2 (110558878): enhancer of polycomb-like protein [K11322]
* Epc1 (110559440): enhancer of polycomb-like protein [K11322]
* Dmap1 (110546538): DNA methyltransferase 1-associated protein 1 [K11324]
* Ruvbl2 (110560652): ruvB-like 2 [K11338; EC 5.6.2.3]
* Morf4l1 (110549492): mortality factor 4-like protein 1 [K11339]
* Actl6a (110556259): actin-like protein 6A [K11340]
* Yeats4 (110552388): YEATS domain-containing protein 4 [K11341]
* 132649971: mortality factor 4-like protein 2 [K11342]
* 132649974: mortality factor 4-like protein 2 [K11342]
* 132649996: mortality factor 4-like protein 2 [K11342]
* 132650000: mortality factor 4-like protein 2 [K11342]
* 132650019: mortality factor 4-like protein 2 isoform X1 [K11342]
* 132650029: mortality factor 4-like protein 2 [K11342]
* 132650030: mortality factor 4-like protein 2 isoform X1 [K11342]
* 132650031: mortality factor 4-like protein 2 isoform X1 [K11342]
* 132650033: mortality factor 4-like protein 2 isoform X1 [K11342]
* 132650034: mortality factor 4-like protein 2 isoform X1 [K11342]
* 132650036: mortality factor 4-like protein 2 isoform X1 [K11342]
* 132650044: mortality factor 4-like protein 2 [K11342]
* 132650046: mortality factor 4-like protein 2 [K11342]
* 132650052: mortality factor 4-like protein 2 [K11342]
* 132650058: mortality factor 4-like protein 2 [K11342]
* 132650107: mortality factor 4-like protein 2 [K11342]
* Mrgbp (110553515): MRG-binding protein [K11343]
* Meaf6 (110540228): chromatin modification-related protein EAF6 [K11344]
* Mbd2 (110559935): methyl-CpG-binding domain protein 2 [K11590]
* Mbd3 (110551375): methyl-CpG-binding domain protein 3 [K11591]
* Chd3 (110555145): chromodomain-helicase-DNA-binding protein 3 [K11642; EC 5.6.2.-]
* Chd4 (110548596): chromodomain-helicase-DNA-binding protein 4 [K11643; EC 5.6.2.-]
* Smarca2 (110540748): SWI/SNF-related matrix-associated actin-dependent regulator of chromatin subfamily A member 2/4 [K11647; EC 5.6.2.-]
* Smarca4 (110552454): SWI/SNF-related matrix-associated actin-dependent regulator of chromatin subfamily A member 2/4 [K11647; EC 5.6.2.-]
* Smarcb1 (110558694): SWI/SNF-related matrix-associated actin-dependent regulator of chromatin subfamily B member 1 [K11648]
* Smarcc2 (110559378): SWI/SNF-related matrix-associated actin-dependent regulator of chromatin subfamily C [K11649]
* Smarcc1 (110564429): SWI/SNF-related matrix-associated actin-dependent regulator of chromatin subfamily C [K11649]
* Smarcd2 (110547028): SWI/SNF-related matrix-associated actin-dependent regulator of chromatin subfamily D [K11650]
* Smarcd1 (110547413): SWI/SNF-related matrix-associated actin-dependent regulator of chromatin subfamily D [K11650]
* Smarcd3 (110562864): SWI/SNF-related matrix-associated actin-dependent regulator of chromatin subfamily D [K11650]
* Smarce1 (110539363): SWI/SNF-related matrix-associated actin-dependent regulator of chromatin subfamily E member 1 [K11651]
* Actl6b (110556772): actin-like protein 6B [K11652]
* Arid1a (110552356): AT-rich interactive domain-containing protein 1 [K11653]
* Arid1b (110555696): AT-rich interactive domain-containing protein 1 [K11653]
* Smarca5 (110555405): SWI/SNF-related matrix-associated actin-dependent regulator of chromatin subfamily A member 5 [K11654; EC 5.6.2.-]
* Baz1a (110559677): bromodomain adjacent to zinc finger domain protein 1A [K11655]
* Chrac1 (110542227): chromatin accessibility complex protein 1 [K11656]
* Rsf1 (110547313): remodeling and spacing factor 1 [K11657]
* Baz1b (110564345): bromodomain adjacent to zinc finger domain protein 1B [K11658]
* Rbbp7 (110541541): histone-binding protein RBBP7 [K11659]
* Mta2 (110557467): metastasis-associated protein MTA [K11660]
* Mta3 (110558145): metastasis-associated protein MTA [K11660]
* Mta1 (110559700): metastasis-associated protein MTA [K11660]
* Srcap (110547964): helicase SRCAP/SWR1 [K11661; EC 5.6.2.-]
* Actr6 (110553668): actin-related protein 6 [K11662]
* Znhit1 (110566251): zinc finger HIT domain-containing protein 1 [K11663]
* Vps72 (110560773): vacuolar protein sorting-associated protein 72 [K11664]
* Ino80 (110550592): chromatin-remodeling ATPase INO80 [K11665; EC 5.6.2.-]
* Ino80b (110559324): INO80 complex subunit B [K11666]
* 110542897: INO80 complex subunit C [K11667]
* Ino80c (110555798): INO80 complex subunit C [K11667]
* Ino80d (110555339): INO80 complex subunit D [K11668]
* Ino80e (110547962): INO80 complex subunit E [K11669]
* Tfpt (110556011): TCF3 fusion partner [K11670]
* Nfrkb (110553567): nuclear factor related to kappa-B-binding protein [K11671]
* Actr5 (110566003): actin-related protein 5 [K11672]
* Actr8 (110547583): actin-related protein 8 [K11673]
* Mcrs1 (110547426): microspherule protein 1 [K11674]
* Brd7 (110560764): bromodomain-containing protein 7 [K11723]
* Smarca1 (110541576): SWI/SNF-related matrix-associated actin-dependent regulator of chromatin subfamily A member 1 [K11727; EC 5.6.2.-]
* Bptf (110547043): nucleosome-remodeling factor subunit BPTF [K11728]
* Pbrm1 (110547564): protein polybromo-1 [K11757]
* Arid2 (110546173): AT-rich interactive domain-containing protein 2 [K11765]
* Dpf2 (110549334): zinc finger protein ubi-d4 [K13196]
* Baz2a (110548991): bromodomain adjacent to zinc finger domain protein 2A [K15224]
* Ss18 (110550209): protein SSXT isoform X1 [K15623]
* Ss18l1 (110554014): calcium-responsive transactivator [K15623]
* Brd9 (110545365): bromodomain-containing protein 9 [K22184]
* Phf10 (110558799): BRG1-associated factor 45A [K22197]
* Dpf1 (110552541): zinc finger protein neuro-d4/cer-d4 [K22198]
* Dpf3 (110558671): zinc finger protein neuro-d4/cer-d4 [K22198]
* Gatad2a (110549187): transcriptional repressor p66 [K23194]
* Gatad2b (110554249): transcriptional repressor p66 [K23194]
* Phf6 (110563133): PHD finger protein 6 [K23310]
* Bacc1 (110540747): chromatin complexes subunit BAP18 [K23406]
* Bcl7a (110545337): B-cell CLL/lymphoma 7 protein [K25605]
* Bcl7c (110559790): B-cell CLL/lymphoma 7 protein [K25605]
* Bcl7b (110564349): B-cell CLL/lymphoma 7 protein [K25605]
* Bicra (110555207): BRD4-interacting chromatin-remodeling complex-associated protein [K25612]
* 110546046: cat eye syndrome critical region protein 2 [K25830]
* Baz2b (110549712): bromodomain adjacent to zinc finger domain protein 2B [K26167]
* Cdk2ap1 (110558044): cyclin-dependent kinase 2-associated protein 1 [K26454]
* Cdk2ap2 (110560357): cyclin-dependent kinase 2-associated protein 2 [K26455]
